Organism: Pyronema omphalodes CBS 100304. Proteins placed by automatic annotation (unreviewed entries).

Sub-pathway: lanosterol from farnesyl diphosphate
Step 1 of 3: squalene synthase (EC 2.5.1.21). Genes: PCON_11727 (U4LCI5)
  2 (2E,6E)-farnesyl diphosphate + NADH + H(+) = squalene + 2 diphosphate + NAD(+) [RHEA:32299]
  2 (2E,6E)-farnesyl diphosphate + NADPH + H(+) = squalene + 2 diphosphate + NADP(+) [RHEA:32295]
Step 2 of 3: squalene monooxygenase (EC 1.14.14.17). Genes: PCON_03325 (U4LCJ4)
  squalene + reduced [NADPH--hemoprotein reductase] + O2 = (S)-2,3-epoxysqualene + oxidized [NADPH--hemoprotein reductase] + H2O + H(+) [RHEA:25282]

Pathway: lanosterol biosynthesis (terpene metabolism) in Pyronema omphalodes CBS 100304.
